Pectin degradation in Pestalotiopsis fici W106-1

Class: Glycan metabolism. Proteins placed by automatic annotation (unreviewed entries).

Sub-pathway: 2-dehydro-3-deoxy-D-gluconate from pectin
Step 1 of 5: pectinesterase (EC 3.1.1.11). Genes: PFICI_10202 (W3WWB4), PFICI_03710 (W3XI39), PFICI_00342 (W3XKH1)
  [(1->4)-alpha-D-galacturonosyl methyl ester](n) + n H2O = [(1->4)-alpha-D-galacturonosyl](n) + n methanol + n H(+) [RHEA:22380]

Not placed at a step:
Other members. Genes: PFICI_10522 (W3WX83), PFICI_04299 (W3X8H8)
